A KEGG organism pathway
Organism: Corynebacterium pyruviciproducens (Prokaryotes > Bacteria > Actinomycetota > Corynebacterium)
Genes are placed on KEGG's reference pathway by orthology. The organism may not use every step.

[Reactions]
L-Tyrosine => L-Tyrosyl-tRNA(Tyr). ATP + L-Tyrosine + tRNA(Tyr) <=> AMP + Diphosphate + L-Tyrosyl-tRNA(Tyr) (R02918, EC 6.1.1.1). Catalysed by tyrosyl-tRNA synthetase: tyrS (CYJ47_06805).
L-Alanine => L-Alanyl-tRNA. ATP + L-Alanine + tRNA(Ala) <=> AMP + Diphosphate + L-Alanyl-tRNA (R03038, EC 6.1.1.7). Catalysed by alanyl-tRNA synthetase: alaS (CYJ47_05510).
L-Arginine => L-Arginyl-tRNA(Arg). ATP + L-Arginine + tRNA(Arg) <=> AMP + Diphosphate + L-Arginyl-tRNA(Arg) (R03646, EC 6.1.1.19). Catalysed by arginyl-tRNA synthetase: argS (CYJ47_07750).
L-Asparaginyl-tRNA(Asn) => L-Aspartyl-tRNA(Asn). L-Asparaginyl-tRNA(Asn) + L-Glutamate + Orthophosphate + ADP <=> L-Aspartyl-tRNA(Asn) + L-Glutamine + ATP + H2O (R04212, EC 6.3.5.6). Catalysed by aspartyl-tRNA(Asn)/glutamyl-tRNA(Gln) amidotransferase subunit A: gatA (CYJ47_07410); aspartyl-tRNA(Asn)/glutamyl-tRNA(Gln) amidotransferase subunit B: gatB (CYJ47_07315); aspartyl-tRNA(Asn)/glutamyl-tRNA(Gln) amidotransferase subunit C: gatC (CYJ47_07415).
L-Cysteine => L-Cysteinyl-tRNA(Cys). ATP + L-Cysteine + tRNA(Cys) <=> AMP + Diphosphate + L-Cysteinyl-tRNA(Cys) (R03650, EC 6.1.1.16). Catalysed by cysteinyl-tRNA synthetase: cysS (CYJ47_01330).
Glutaminyl-tRNA => L-Glutamyl-tRNA(Gln). Glutaminyl-tRNA + L-Glutamate + Orthophosphate + ADP <=> L-Glutamyl-tRNA(Gln) + L-Glutamine + ATP + H2O (R03905, EC 6.3.5.7). Catalysed by aspartyl-tRNA(Asn)/glutamyl-tRNA(Gln) amidotransferase subunit A: gatA; aspartyl-tRNA(Asn)/glutamyl-tRNA(Gln) amidotransferase subunit B: gatB; aspartyl-tRNA(Asn)/glutamyl-tRNA(Gln) amidotransferase subunit C: gatC.
Glycine => Glycyl-tRNA(Gly). ATP + Glycine + tRNA(Gly) <=> AMP + Diphosphate + Glycyl-tRNA(Gly) (R03654, EC 6.1.1.14). Catalysed by glycyl-tRNA synthetase: CYJ47_03555.
L-Histidine => L-Histidyl-tRNA(His). ATP + L-Histidine + tRNA(His) <=> AMP + Diphosphate + L-Histidyl-tRNA(His) (R03655, EC 6.1.1.21). Catalysed by histidyl-tRNA synthetase: hisS (CYJ47_05465).
L-Isoleucine => L-Isoleucyl-tRNA(Ile). ATP + L-Isoleucine + tRNA(Ile) <=> AMP + Diphosphate + L-Isoleucyl-tRNA(Ile) (R03656, EC 6.1.1.5). Catalysed by isoleucyl-tRNA synthetase: ileS (CYJ47_04220).
L-Leucine => L-Leucyl-tRNA. ATP + L-Leucine + tRNA(Leu) <=> AMP + Diphosphate + L-Leucyl-tRNA (R03657, EC 6.1.1.4). Catalysed by leucyl-tRNA synthetase: leuS (CYJ47_12985).
L-Lysine => L-Lysyl-tRNA. ATP + L-Lysine + tRNA(Lys) <=> AMP + Diphosphate + L-Lysyl-tRNA (R03658, EC 6.1.1.6). Catalysed by lysyl-tRNA synthetase, class II: lysS (CYJ47_01090).
L-Methionine => L-Methionyl-tRNA. ATP + L-Methionine + tRNA(Met) <=> AMP + Diphosphate + L-Methionyl-tRNA (R03659, EC 6.1.1.10). Catalysed by methionyl-tRNA synthetase: metG (CYJ47_08425).
L-Methionyl-tRNA + 10-Formyltetrahydrofolate <=> Tetrahydrofolate + N-Formylmethionyl-tRNA (R03940, EC 2.1.2.9). Catalysed by methionyl-tRNA formyltransferase: fmt (CYJ47_05645).
L-Phenylalanine => L-Phenylalanyl-tRNA(Phe). ATP + L-Phenylalanine + tRNA(Phe) <=> AMP + Diphosphate + L-Phenylalanyl-tRNA(Phe) (R03660, EC 6.1.1.20). Catalysed by phenylalanyl-tRNA synthetase alpha chain: pheS (CYJ47_06865); phenylalanyl-tRNA synthetase beta chain: pheT (CYJ47_06860).
L-Proline => L-Prolyl-tRNA(Pro). ATP + L-Proline + tRNA(Pro) <=> AMP + Diphosphate + L-Prolyl-tRNA(Pro) (R03661, EC 6.1.1.15). Catalysed by prolyl-tRNA synthetase: CYJ47_04765.
L-Serine => L-Seryl-tRNA(Ser). ATP + L-Serine + tRNA(Ser) <=> AMP + Diphosphate + L-Seryl-tRNA(Ser) (R03662, EC 6.1.1.11). Catalysed by seryl-tRNA synthetase: serS (CYJ47_00140).
L-Threonine => L-Threonyl-tRNA(Thr). ATP + L-Threonine + tRNA(Thr) <=> AMP + Diphosphate + L-Threonyl-tRNA(Thr) (R03663, EC 6.1.1.3). Catalysed by threonyl-tRNA synthetase: thrS (CYJ47_05345).
L-Tryptophan => L-Tryptophanyl-tRNA(Trp). ATP + L-Tryptophan + tRNA(Trp) <=> AMP + Diphosphate + L-Tryptophanyl-tRNA(Trp) (R03664, EC 6.1.1.2). Catalysed by tryptophanyl-tRNA synthetase: trpS (CYJ47_09490).
L-Valine => L-Valyl-tRNA(Val). ATP + L-Valine + tRNA(Val) <=> AMP + Diphosphate + L-Valyl-tRNA(Val) (R03665, EC 6.1.1.9). Catalysed by valyl-tRNA synthetase: CYJ47_03165.
L-Aspartate => L-Aspartyl-tRNA(Asp). tRNA(Asp) + L-Aspartate + ATP <=> L-Aspartyl-tRNA(Asp) + Diphosphate + AMP (R05577, EC 6.1.1.12). Catalysed by aspartyl-tRNA synthetase: aspS (CYJ47_05495).
L-Glutamate => L-Glutamyl-tRNA(Glu). tRNA(Glu) + L-Glutamate + ATP <=> L-Glutamyl-tRNA(Glu) + Diphosphate + AMP (R05578, EC 6.1.1.17). Catalysed by glutamyl-tRNA synthetase: gltX (CYJ47_07205), CYJ47_11475.
L-Serine => L-Seryl-tRNA(Sec). ATP + L-Serine + tRNA(Sec) <=> AMP + Diphosphate + L-Seryl-tRNA(Sec) (R08218, EC 6.1.1.11). Catalysed by seryl-tRNA synthetase: serS.

[Other genes on the map]
CYJ47_02080: tRNA-Ala [K14218]
CYJ47_08455: tRNA-Ala [K14218]
CYJ47_12680: tRNA-Ala [K14218]
CYJ47_02840: tRNA-Arg [K14219]
CYJ47_07780: tRNA-Arg [K14219]
CYJ47_08675: tRNA-Arg [K14219]
CYJ47_11530: tRNA-Arg [K14219]
CYJ47_11535: tRNA-Arg [K14219]
CYJ47_03610: tRNA-Asn [K14220]
CYJ47_01625: tRNA-Asp [K14221]
CYJ47_01630: tRNA-Asp [K14221]
CYJ47_05325: tRNA-Cys [K14222]
CYJ47_07200: tRNA-Gln [K14223]
CYJ47_08315: tRNA-Gln [K14223]
CYJ47_01620: tRNA-Glu [K14224]
CYJ47_07145: tRNA-Glu [K14224]
CYJ47_07195: tRNA-Glu [K14224]
CYJ47_00575: tRNA-Gly [K14225]
CYJ47_03080: tRNA-Gly [K14225]
CYJ47_05310: tRNA-Gly [K14225]
CYJ47_05320: tRNA-Gly [K14225]
CYJ47_02745: tRNA-His [K14226]
CYJ47_12685: tRNA-Ile [K14227]
CYJ47_02630: tRNA-Leu [K14228]
CYJ47_06010: tRNA-Leu [K14228]
CYJ47_06980: tRNA-Leu [K14228]
CYJ47_08265: tRNA-Leu [K14228]
CYJ47_11910: tRNA-Leu [K14228]
CYJ47_01610: tRNA-Lys [K14229]
CYJ47_02715: tRNA-Lys [K14229]
CYJ47_02720: tRNA-Lys [K14229]
CYJ47_03605: tRNA-Ile [K14230]
CYJ47_09045: tRNA-Met [K14230]
CYJ47_10470: tRNA-Met [K14230]
CYJ47_01635: tRNA-Phe [K14231]
CYJ47_03120: tRNA-Pro [K14232]
CYJ47_06640: tRNA-Pro [K14232]
CYJ47_11320: tRNA-Pro [K14232]
CYJ47_11450: tRNA-Ser [K14233]
CYJ47_11505: tRNA-Ser [K14233]
CYJ47_11540: tRNA-Ser [K14233]
CYJ47_11550: tRNA-Ser [K14233]
CYJ47_01385: tRNA-Thr [K14234]
CYJ47_10475: tRNA-Thr [K14234]
CYJ47_10880: tRNA-Thr [K14234]
CYJ47_10465: tRNA-Trp [K14235]
CYJ47_10480: tRNA-Tyr [K14236]
CYJ47_03665: tRNA-Val [K14237]
CYJ47_05305: tRNA-Val [K14237]
CYJ47_05315: tRNA-Val [K14237]

Name of this pathway: Aminoacyl-tRNA biosynthesis - Corynebacterium pyruviciproducens
KEGG pathway cpyr00970
Class: Genetic Information Processing > Translation
